Organism: Juglans regia. Proteins placed by automatic annotation (unreviewed entries).

Sub-pathway: pyridoxal 5'-phosphate from pyridoxamine 5'-phosphate
Step 1 of 1: NAD(P)H-hydrate epimerase (EC 5.1.99.6). Genes: LOC108982027 (A0A2I4DNW7)
  (6R)-NADHX = (6S)-NADHX [RHEA:32215]
  (6R)-NADPHX = (6S)-NADPHX [RHEA:32227]
Step 1 of 1: NAD(P)H-hydrate epimerase (EC 5.1.99.6). Genes: LOC108982027 (A0A2I4DNX5)
  (6R)-NADPHX = (6S)-NADPHX [RHEA:32227]
  (6R)-NADHX = (6S)-NADHX [RHEA:32215]

Not placed at a step:
Other members. Genes: LOC108989284 (A0A2I4EG62)

Pathway: pyridoxal 5'-phosphate salvage (cofactor metabolism) in Juglans regia.
